CTP biosynthesis via de novo pathway in [Clostridium] polysaccharolyticum

Class: Pyrimidine metabolism. Proteins placed by automatic annotation (unreviewed entries).

Sub-pathway: UDP from UMP (UMPK route)
Step 1 of 1: UMP kinase (EC 2.7.4.22). Genes: pyrH (SAMN04487772_106158, A0A1I0B651)
  UMP + ATP = UDP + ADP [RHEA:24400]

Sub-pathway: CTP from UDP
Step 2 of 2: CTP synthase (glutamine hydrolyzing) (EC 6.3.4.2). Genes: pyrG (SAMN04487772_10931, A0A1I0C5H1)
  UTP + L-glutamine + ATP + H2O = CTP + L-glutamate + ADP + phosphate + 2 H(+) [RHEA:26426]
  L-glutamine + H2O = L-glutamate + NH4(+) [RHEA:15889]
  UTP + NH4(+) + ATP = CTP + ADP + phosphate + 2 H(+) [RHEA:16597]
